Organism: Elsinoe ampelina. Proteins placed by automatic annotation (unreviewed entries).

Member: galactokinase (EC 2.7.1.6). Genes: BDZ85DRAFT_257848 (A0A6A6GIR9)
  alpha-D-galactose + ATP = alpha-D-galactose 1-phosphate + ADP + H(+) [RHEA:13553]
Member: UDP-glucose--hexose-1-phosphate uridylyltransferase (EC 2.7.7.12). Genes: BDZ85DRAFT_115895 (A0A6A6GDY0)
  alpha-D-galactose 1-phosphate + UDP-alpha-D-glucose = alpha-D-glucose 1-phosphate + UDP-alpha-D-galactose [RHEA:13989]
Member: UDP-glucose 4-epimerase (EC 5.1.3.2). Genes: BDZ85DRAFT_255370 (A0A6A6GRV1)
  UDP-alpha-D-glucose = UDP-alpha-D-galactose [RHEA:22168]

Pathway: galactose metabolism (carbohydrate metabolism) in Elsinoe ampelina.
